DTDP-L-rhamnose biosynthesis in Methanococcus aeolicus Nankai-3

Class: Carbohydrate biosynthesis. Proteins placed by automatic annotation (unreviewed entries).

Member: dTDP-4-dehydrorhamnose 3,5-epimerase (EC 5.1.3.13). Genes: Maeo_0383 (A6UTZ8)
  dTDP-4-dehydro-6-deoxy-alpha-D-glucose = dTDP-4-dehydro-beta-L-rhamnose [RHEA:16969]
